# Amino sugar and nucleotide sugar metabolism - Bacteroides stercoris
KEGG pathway bste00520
Organism: Bacteroides stercoris (Prokaryotes > Bacteria > Bacteroidota > Bacteroides)
The steps and any description are KEGG's general ones. This genome's genes are matched to them by orthology.
Class: Metabolism > Glycan biosynthesis and metabolism

## GDP-Man biosynthesis, Fru-6P => GDP-Man (module M01000, complete in this genome)
1) D-Fructose 6-phosphate <=> D-Mannose 6-phosphate. D-Mannose 6-phosphate <=> D-Fructose 6-phosphate (R00772, EC 5.3.1.8). Catalysed by mannose-6-phosphate isomerase: K6V31_00365.
2) D-Mannose 6-phosphate <=> D-Mannose 1-phosphate (R01818, EC 5.4.2.8). Catalysed by phosphomannomutase: glmM (K6V31_14305).
3) D-Mannose 1-phosphate <=> GDP-mannose. GTP + D-Mannose 1-phosphate <=> Diphosphate + GDP-mannose (R00885, EC 2.7.7.13). Catalysed by mannose-1-phosphate guanylyltransferase: K6V31_09610.

## UDP-Galf biosynthesis, UDP-Glc => UDP-Galf (module M01004, complete in this genome)
1) UDP-glucose <=> UDP-alpha-D-galactose (R00291, EC 5.1.3.2). Catalysed by UDP-glucose 4-epimerase: galE (K6V31_02235).
2) UDP-alpha-D-galactose <=> UDP-alpha-D-galactofuranose (R00505, EC 5.4.99.9). Catalysed by UDP-galactopyranose mutase: glf (K6V31_11340).

## UDP-Glc biosynthesis, Glc => UDP-Glc (module M00549, partly present)
1) alpha-D-Glucose => alpha-D-Glucose 6-phosphate. ATP + alpha-D-Glucose <=> ADP + alpha-D-Glucose 6-phosphate (R01786, EC 2.7.1.2). Catalysed by glucokinase: K6V31_10175, K6V31_12420, K6V31_14005, K6V31_14210.
2) alpha-D-Glucose 6-phosphate <=> D-Glucose 1-phosphate. D-Glucose 1-phosphate <=> alpha-D-Glucose 6-phosphate (R00959, EC 5.4.2.2). Catalysed by phosphoglucomutase: K6V31_04325.
3) D-Glucose 1-phosphate <=> UDP-glucose. Reaction R00289. No gene is listed for this step.

## UDP-Xyl/L-Ara biosynthesis, UDP-Glc => UDP-Xyl => UDP-L-Ala (module M00997, partly present)
1) UDP-glucose => UDP-glucuronate. UDP-glucose + H2O + 2 NAD+ <=> UDP-glucuronate + 2 NADH + 2 H+ (R00286, EC 1.1.1.22). Catalysed by UDPglucose 6-dehydrogenase: K6V31_03080.
2) UDP-glucuronate => UDP-D-xylose. UDP-glucuronate <=> UDP-D-xylose + CO2 (R01384, EC 4.1.1.35). Catalysed by UDP-glucuronate decarboxylase: K6V31_02080.
3) UDP-D-xylose <=> UDP-L-arabinose. Reaction R01473. No gene is listed for this step.

## Further reactions
  UDP-N-acetyl-alpha-D-glucosamine => UDP-N-acetyl-3-(1-carboxyvinyl)-D-glucosamine. Phosphoenolpyruvate + UDP-N-acetyl-alpha-D-glucosamine <=> UDP-N-acetyl-3-(1-carboxyvinyl)-D-glucosamine + Orthophosphate (R00660, EC 2.5.1.7). Catalysed by UDP-N-acetylglucosamine 1-carboxyvinyltransferase: murA (K6V31_07045).
  UDP-N-acetyl-3-(1-carboxyvinyl)-D-glucosamine => UDP-N-acetylmuramate. UDP-N-acetylmuramate + NAD+ <=> UDP-N-acetyl-3-(1-carboxyvinyl)-D-glucosamine + NADH + H+ (R03191, EC 1.3.1.98). Catalysed by UDP-N-acetylmuramate dehydrogenase: murB (K6V31_04585).
  UDP-N-acetyl-3-(1-carboxyvinyl)-D-glucosamine => UDP-N-acetylmuramate. UDP-N-acetylmuramate + NADP+ <=> UDP-N-acetyl-3-(1-carboxyvinyl)-D-glucosamine + NADPH + H+ (R03192, EC 1.3.1.98). Catalysed by UDP-N-acetylmuramate dehydrogenase: murB.
  alpha-D-Galactose => alpha-D-Galactose 1-phosphate. ATP + alpha-D-Galactose <=> ADP + alpha-D-Galactose 1-phosphate (R01092, EC 2.7.1.6). Catalysed by galactokinase: galK (K6V31_00350).
  D-Glucosamine 6-phosphate => D-Fructose 6-phosphate. D-Glucosamine 6-phosphate + H2O <=> D-Fructose 6-phosphate + Ammonia (R00765, EC 3.5.99.6). Catalysed by glucosamine-6-phosphate deaminase: K6V31_00190, K6V31_07865.
  UDP-N-acetyl-alpha-D-glucosamine <=> UDP-N-acetyl-D-mannosamine (R00420, EC 5.1.3.14). Catalysed by UDP-N-acetylglucosamine 2-epimerase (non-hydrolysing): K6V31_01535, wecB (K6V31_12795).
  N-Acetyl-D-glucosamine <=> N-Acetyl-D-mannosamine (R01207, EC 5.1.3.8). Catalysed by N-acylglucosamine 2-epimerase: K6V31_08570.
  N-Acetyl-D-glucosamine 6-phosphate => D-Glucosamine 6-phosphate. N-Acetyl-D-glucosamine 6-phosphate + H2O <=> D-Glucosamine 6-phosphate + Acetate (R02059, EC 3.5.1.25). Catalysed by N-acetylglucosamine-6-phosphate deacetylase: nagA (K6V31_00195), nagA (K6V31_01000).
  Chitobiose => N-Acetyl-D-glucosamine. Chitobiose + H2O <=> 2 N-Acetyl-D-glucosamine (R00022, EC 3.2.1.52). Catalysed by hexosaminidase: K6V31_06980, K6V31_09135, K6V31_14250, K6V31_15790, K6V31_15820.
  N-Acetylmuramic acid 6-phosphate <=> N-Acetyl-D-glucosamine 6-phosphate. (R)-Lactate + N-Acetyl-D-glucosamine 6-phosphate <=> N-Acetylmuramic acid 6-phosphate + H2O (R08555, EC 4.2.1.126). Catalysed by N-acetylmuramic acid 6-phosphate etherase: murQ (K6V31_11785).
  alpha-D-Glucose 6-phosphate <=> beta-D-Fructose 6-phosphate (R02740, EC 5.3.1.9). Catalysed by glucose-6-phosphate isomerase: K6V31_07675; glucose-6-phosphate isomerase, archaeal: K6V31_10165, K6V31_10180.
  alpha-D-Glucose 6-phosphate <=> D-Fructose 6-phosphate (R13199, EC 5.3.1.9). Catalysed by glucose-6-phosphate isomerase: K6V31_07675; glucose-6-phosphate isomerase, archaeal: K6V31_10165, K6V31_10180.
  D-Glucose 1-phosphate => dTDP-glucose. dTTP + D-Glucose 1-phosphate <=> Diphosphate + dTDP-glucose (R02328, EC 2.7.7.24). Catalysed by glucose-1-phosphate thymidylyltransferase: rfbA (K6V31_07215).
  1,4-beta-D-Xylan => D-Xylose. D-Xylose + 1,4-beta-D-Xylan <=> 1,4-beta-D-Xylan + H2O (R01433, EC 3.2.1.37). Catalysed by xylan 1,4-beta-xylosidase: K6V31_14870.
  UDP-L-arabinose <=> UDP-L-arabinofuranose (R09009, EC 5.4.99.9). Catalysed by UDP-galactopyranose mutase: glf.
  D-Fructose => D-Fructose 6-phosphate. ATP + D-Fructose <=> ADP + D-Fructose 6-phosphate (R00760, EC 2.7.1.4). Catalysed by fructokinase: K6V31_11025, K6V31_15205.

## Modules complete in this genome
  UDP-Galf biosynthesis, UDP-Glc => UDP-Galf (M01004)
  GDP-Man biosynthesis, Fru-6P => GDP-Man (M01000)
